D-alanine biosynthesis in Asticcacaulis benevestitus DSM 16100 = ATCC BAA-896

Class: Amino-acid biosynthesis. Proteins placed by automatic annotation (unreviewed entries).

Sub-pathway: D-alanine from L-alanine
Step 1 of 1: alanine racemase (EC 5.1.1.1). Genes: ABENE_11340 (V4RI84), ABENE_07285 (V4RMZ5)
  L-alanine = D-alanine [RHEA:20249]
